Path2Models BMID000000140528: Betalain biosynthesis
Organism: Drosophila erecta
3 reactions and 3 genes.
The model assigns no subsystems; reactions are grouped by the KEGG pathway of their KEGG reaction, so a group may be only a fragment of its pathway. Arrows are two-way because the pipeline did not curate directions.

reaction | equation | compartment | EC | gene rule | PMID
MNXR55970_i: 1,2-Benzenediol:oxygen oxidoreductase | dioxygen + 2 L-tyrosine zwitterion ⇌ 2 L-dopa zwitterion | intracellular | 1.10.3.1, 1.14.18.1 | LOC6547312 or ple | -
MNXR159_i: 3,4-Dihydroxy-L-phenylalanine carboxy-lyase | H(+) + L-dopa zwitterion ⇌ CO(2) + dopamine | intracellular | 4.1.1.25, 4.1.1.28 | LOC6549499 | -
MNXR5622_i: L-Tyrosine,L-dopa:oxygen oxidoreductase | L-dopa zwitterion + dioxygen + L-tyrosine zwitterion ⇌ L-dopaquinone zwitterion + H2O + L-dopa zwitterion | intracellular | 1.10.3.1, 1.14.18.1 | LOC6547312 | -